Fatty acid desaturation (even-chain) in Delphinapterus leucas
Subsystem of 9749 (GEMsforTrophicLevels), a genome-scale metabolic model of Delphinapterus leucas. It holds 12 reactions and 6 genes.

1. Stearoyl Coenzyme A 9-Desaturase, EC 1.14.19.1
   H+ + myristoyl-CoA + NADPH + O2 -> (9E)-tetradecenoyl-CoA + 2 H2O + NADP+  (cytosol)
   Genes: SCD5 or SCD

2. Stearoyl Coenzyme A 9-Desaturase, EC 1.14.19.1
   H+ + myristoyl-CoA + NADPH + O2 -> (7Z)-tetradecenoyl-CoA + 2 H2O + NADP+  (cytosol)
   Genes: SCD5 or SCD

3. Stearoyl Coenzyme A 9-Desaturase, EC 1.14.19.1
   H+ + myristoyl-CoA + NADPH + O2 -> 5-tetradecenoyl-CoA + 2 H2O + NADP+  (cytosol)
   Genes: SCD5 or SCD

4. HMR_2286, EC 1.14.19.1
   H+ + NADPH + O2 + palmitoyl-CoA -> 2 H2O + NADP+ + palmitoleoyl-CoA  (cytosol)
   Genes: SCD5 or SCD

5. Stearoyl Coenzyme A 9-Desaturase, EC 1.14.19.1
   H+ + NADPH + O2 + palmitoyl-CoA -> 7-hexadecenoyl-CoA + 2 H2O + NADP+  (cytosol)
   Genes: SCD5 or SCD

6. Stearoyl Coenzyme A 9-Desaturase, EC 1.14.19.1
   H+ + NADPH + O2 + stearoyl-CoA -> (13Z)-octadecenoyl-CoA + 2 H2O + NADP+  (cytosol)
   Genes: SCD5 or SCD

7. Stearoyl Coenzyme A 9-Desaturase, EC 1.14.19.1
   H+ + NADPH + O2 + stearoyl-CoA -> cis-vaccenoyl-CoA + 2 H2O + NADP+  (cytosol)
   Genes: SCD5 or SCD

8. HMR_2294, EC 1.14.19.1
   H+ + NADPH + O2 + stearoyl-CoA -> 2 H2O + NADP+ + oleoyl-CoA  (cytosol)
   Genes: FADS6 or SCD5 or SCD

9. HMR 2359, EC 1.14.19.-
   H+ + NADPH + O2 + oleoyl-CoA -> (6Z,9Z)-octadecadienoyl-CoA + 2 H2O + NADP+  (cytosol)
   Genes: FADS3 or FADS2 or ENSDLEG00000000465

10. Stearoyl Coenzyme A 9-Desaturase, EC 1.14.19.1
   H+ + NADPH + O2 + stearoyl-CoA -> (9E)-octadecenoyl-CoA + 2 H2O + NADP+  (cytosol)
   Genes: SCD5 or SCD

11. Stearoyl Coenzyme A 9-Desaturase, EC 1.14.19.1
   H+ + NADPH + O2 + stearoyl-CoA -> (7Z)-octadecenoyl-CoA + 2 H2O + NADP+  (cytosol)
   Genes: SCD5 or SCD

12. HMR 2365, EC 1.14.19.-
   (8Z,11Z)-eicosadienoyl-CoA + H+ + NADPH + O2 -> (5Z,8Z,11Z)-eicosatrienoyl-CoA + 2 H2O + NADP+  (cytosol)
   Genes: FADS3 or FADS2 or ENSDLEG00000000465